A KEGG organism pathway
Organism: Campylobacter porcelli (Prokaryotes > Bacteria > Campylobacterota > Campylobacter)
The steps and any description are KEGG's general ones. This genome's genes are matched to them by orthology.

Reactions:
Selenate => Adenylyl selenate. ATP + Selenate <=> Diphosphate + Adenylyl selenate (R04929, EC 2.7.7.4). Catalysed by sulfate adenylyltransferase: sat (CSUIS_1639).
Selenohomocysteine => L-Selenomethionine. Selenohomocysteine + 5-Methyltetrahydropteroyltri-L-glutamate <=> L-Selenomethionine + Tetrahydropteroyltri-L-glutamate (R09365, EC 2.1.1.14). Catalysed by 5-methyltetrahydropteroyltriglutamate--homocysteine methyltransferase: metE (CSUIS_0868).
L-Selenomethionine => Selenomethionyl-tRNA(Met). ATP + L-Selenomethionine + tRNA(Met) <=> AMP + Diphosphate + Selenomethionyl-tRNA(Met) (R04773, EC 6.1.1.10). Catalysed by methionyl-tRNA synthetase: metS (CSUIS_1003).
Selenite => Hydrogen selenide. Hydrogen selenide + 3 NADP+ + 3 H2O <=> Selenite + 3 NADPH + 5 H+ (R03596, EC 1.8.1.9). Catalysed by thioredoxin reductase (NADPH): trxB (CSUIS_0341), CSUIS_1028.
Methylselenic acid => Methaneselenol. 2 NADPH + 2 H+ + Methylselenic acid <=> 2 NADP+ + 2 H2O + Methaneselenol (R09372, EC 1.8.1.9). Catalysed by thioredoxin reductase (NADPH): trxB, CSUIS_1028.

The pathway described above: Selenocompound metabolism - Campylobacter porcelli
KEGG pathway camy00450
Class: Metabolism > Metabolism of other amino acids
